Organism: Oryza alta
Source: MapMan bin assignment (PLAZA 5.0)

Genes assigned to this bin (3):
- GWHGAZTO030159
- GWHGAZTO079842
- GWHGAZTO030160

MapMan bin: Cell cycle organisation > mitosis and meiosis > metaphase to anaphase transition > Anaphase-Promoting Complex/Cyclosome (APC/C)-dependent ubiquitination > APC/C E3 ubiquitin protein ligase complex > catalytic core subcomplex > scaffold component APC2
Identifier: 13.3.3.1.1.3.1
Parent bin: Cell cycle organisation > mitosis and meiosis > metaphase to anaphase transition > Anaphase-Promoting Complex/Cyclosome (APC/C)-dependent ubiquitination > APC/C E3 ubiquitin protein ligase complex > catalytic core subcomplex
